ABC transporters - Sander lucioperca (pikeperch)
KEGG pathway sluc02010
Organism: Sander lucioperca (pikeperch) (Eukaryotes > Animals > Fishes > other Teleostei)
Projected from a reference pathway through KEGG orthologs, so not all of it need apply to this organism.
Class: Environmental Information Processing > Membrane transport

[Genes]
  cftr (116036250): cystic fibrosis transmembrane conductance regulator [K05031; EC 5.6.1.6]
  abcc8 (116038378): ATP-binding cassette sub-family C member 8 isoform X2 [K05032]
  abcc9 (116050329): ATP-binding cassette sub-family C member 9 isoform X1 [K05033]
  116039899: phospholipid-transporting ATPase ABCA1-like isoform X1 [K05641]
  116042878: phospholipid-transporting ATPase ABCA1-like isoform X1 [K05641]
  116051164: phospholipid-transporting ATPase ABCA1-like [K05641]
  abca7 (116055197): phospholipid-transporting ATPase ABCA1 isoform X2 [K05641]
  116060261: phospholipid-transporting ATPase ABCA1-like isoform X1 [K05641]
  abca2 (116050656): ATP-binding cassette sub-family A member 2 isoform X1 [K05642]
  abca3b (116059358): ATP-binding cassette sub-family A member 3 [K05643]
  116045865: retinal-specific phospholipid-transporting ATPase ABCA4-like isoform X1 [K05644]
  116055741: retinal-specific phospholipid-transporting ATPase ABCA4 isoform X1 [K05644]
  abca12 (116050081): uncharacterized protein abca12 isoform X2 [K05646]
  abca5 (116061591): ATP-binding cassette sub-family A member 5 isoform X2 [K05648]
  tap1 (116036106): antigen peptide transporter 1 [K05653; EC 7.4.2.14]
  116046338: antigen peptide transporter 2-like [K05654; EC 7.4.2.14]
  tap2a (116047052): antigen peptide transporter 2a [K05654; EC 7.4.2.14]
  tap2t (116061050): antigen peptide transporter 2 [K05654; EC 7.4.2.14]
  abcb8 (116045982): mitochondrial potassium channel ATP-binding subunit [K05655]
  abcb9 (116047653): ATP-binding cassette sub-family B member 9 [K05656]
  abcb10 (116060505): ATP-binding cassette sub-family B member 10, mitochondrial [K05657]
  abcb4 (116049511): ATP-binding cassette, sub-family B (MDR/TAP), member 4 [K05658; EC 7.6.2.2]
  abcb6a (116044805): ATP-binding cassette, sub-family B (MDR/TAP), member 6a [K05661]
  abcb6b (116050415): ATP-binding cassette sub-family B member 6, mitochondrial [K05661]
  abcb7 (116064214): ATP-binding cassette sub-family B member 7, mitochondrial [K05662]
  abcb11b (116044391): bile salt export pump [K05664]
  abcb11a (116048909): bile salt export pump [K05664]
  abcc1 (116045031): multidrug resistance-associated protein 1 isoform X1 [K05665; EC 7.6.2.3]
  abcc6a (116057233): multidrug resistance-associated protein 1 [K05665; EC 7.6.2.3]
  116058507: multidrug resistance-associated protein 1-like [K05665; EC 7.6.2.3]
  abcc2 (116053790): canalicular multispecific organic anion transporter 1 [K05666]
  abcc3 (116044100): canalicular multispecific organic anion transporter 2 isoform X2 [K05667]
  wu:fb13g09 (116052561): multidrug resistance-associated protein 5 isoform X1 [K05668]
  abcc5 (116052943): multidrug resistance-associated protein 5 isoform X1 [K05668]
  116056903: multidrug resistance-associated protein 9-like isoform X2 [K05672]
  116056913: multidrug resistance-associated protein 9-like [K05672]
  116062382: multidrug resistance-associated protein 9-like [K05672]
  116065605: multidrug resistance-associated protein 9-like [K05672]
  116044563: multidrug resistance-associated protein 4-like isoform X1 [K05673]
  116047696: multidrug resistance-associated protein 4-like isoform X1 [K05673]
  abcc10 (116049863): multidrug resistance-associated protein 7 [K05674]
  abcd1 (116045450): ATP-binding cassette sub-family D member 1 [K05675; EC 7.6.2.4]
  116054704: ATP-binding cassette sub-family D member 2-like [K05676; EC 7.6.2.4]
  abcd3a (116055774): ATP-binding cassette sub-family D member 3a isoform X1 [K05677; EC 7.6.2.4]
  abcd4 (116065954): ATP-binding cassette sub-family D member 4 isoform X1 [K05678; EC 7.6.2.8]
  116057887: ATP-binding cassette sub-family G member 1-like [K05679]
  116040428: ATP-binding cassette sub-family G member 4-like [K05680]
  abcg4a (116064932): ATP-binding cassette sub-family G member 4 isoform X1 [K05680]
  abcg2d (116034202): broad substrate specificity ATP-binding cassette transporter ABCG2d isoform X2 [K05681]
  abcg2b (116042786): broad substrate specificity ATP-binding cassette transporter ABCG2b isoform X1 [K05681]
  abcg2a (116060773): broad substrate specificity ATP-binding cassette transporter ABCG2-like [K05681]
  abcg5 (116056674): ATP-binding cassette sub-family G member 5 [K05683]
  abcg8 (116056662): ATP-binding cassette sub-family G member 8 isoform X1 [K05684]
